Spermidine biosynthesis in Natranaerobius thermophilus JW/NM-WN-LF

Class: Amine and polyamine biosynthesis. Proteins placed by automatic annotation (unreviewed entries).

Sub-pathway: spermidine from putrescine
Step 1 of 1: spermidine synthase (EC 2.5.1.16). Genes: speE (Nther_0905, B2A8C4)
  S-adenosyl 3-(methylsulfanyl)propylamine + putrescine = S-methyl-5'-thioadenosine + spermidine + H(+) [RHEA:12721]
